A KEGG organism pathway
Organism: Pseudomonas phenolilytica (Prokaryotes > Bacteria > other Gammaproteobacteria > Pseudomonas)
Genes are placed on KEGG's reference pathway by orthology. The organism may not use every step.

Reactions
L-Methionine => S-Adenosyl-L-methionine. Orthophosphate + Diphosphate + S-Adenosyl-L-methionine <=> ATP + L-Methionine + H2O (R00177, EC 2.5.1.6). Catalysed by S-adenosylmethionine synthetase: HU825_06725.
cis-beta-D-Glucosyl-2-hydroxycinnamate => cis-2-Hydroxycinnamate. cis-beta-D-Glucosyl-2-hydroxycinnamate + H2O <=> cis-2-Hydroxycinnamate + D-Glucose (R04998, EC 3.2.1.21). Catalysed by beta-glucosidase: bglX (HU825_17140).
3-Dehydroshikimate => 3,5-Dehydroshikimate. 3-Dehydroshikimate + NADP+ <=> 3,5-Dehydroshikimate + NADPH + H+ (R12885, EC 1.1.1.25). Catalysed by shikimate dehydrogenase: aroE (HU825_05290).

The pathway described above: Biosynthesis of various plant secondary metabolites - Pseudomonas phenolilytica
KEGG pathway pphn00999
Class: Metabolism > Biosynthesis of other secondary metabolites
